Chloroalkane and chloroalkene degradation in Natrinema sp. (strain J7-2)
Subsystem of Path2Models BMID000000142791, a genome-scale metabolic model of Natrinema sp. (strain J7-2). It holds 3 reactions and 2 genes.
The model assigns no subsystems; reactions are grouped by the KEGG pathway of their KEGG reaction, so a group may be only a fragment of its pathway. Arrows are two-way because the pipeline did not curate directions.

1. trans-3-Chloro-2-propene-1-ol:NAD+ oxidoreductase, EC 1.1.1.1
   H(+) + NADH(2-) + trans-3-Chloroallyl aldehyde ⇌ 3-chloroprop-2-en-1-ol + NAD(+)  (intracellular)
   Genes: NJ7G_0424

2. cis-3-chloro-2-propene-1-ol:NAD+ oxidoreductase, EC 1.1.1.1
   H(+) + NADH(2-) + cis-3-Chloroallyl aldehyde ⇌ cis-3-chloroprop-2-en-1-ol + NAD(+)  (intracellular)
   Genes: NJ7G_0424

3. Chloroacetic acid halidohydrolase, EC 3.8.1.10, 3.8.1.2, 3.8.1.3, 3.8.1.9
   H(+) + glycolate + Cl(-) ⇌ chloroacetate + H2O  (intracellular)
   Genes: NJ7G_0300